RNA processing > RNA surveillance > mRNA deadenylation-dependent decay > mRNA deadenylation > poly(A)-specific ribonuclease (PARN)
Triticum turgidum, MapMan bin assignment (PLAZA 5.0)

Identifier: 16.4.2.1.1
Parent bin: RNA processing > RNA surveillance > mRNA deadenylation-dependent decay > mRNA deadenylation

Genes assigned to this bin (2):
- TRITD2Av1G200530
- TRITD2Bv1G164590
